Organism: Moellerella wisconsensis W65, genome GCF_022592395.1 (Gammaproteobacteria); 1 of 2 orthologous groups of one pathway present.

- AsnA, Asparagine synthetase A (COG2502; EC 6.3.1.1): MNY66_RS00170 (WP_241501199.1, 330 aa)
Not found in this genome: AsnB (COG0367)

Pathway or system: Asparagine biosynthesis.
